FMN biosynthesis in Thiomonas delicata

Class: Cofactor biosynthesis. Proteins placed by automatic annotation (unreviewed entries).

Sub-pathway: FMN from riboflavin (ATP route)
Step 1 of 1: riboflavin kinase (EC 2.7.1.26); FAD synthase (EC 2.7.7.2). Genes: ribF (THIARS_61016, A0A238D4T0)
  riboflavin + ATP = FMN + ADP + H(+) [RHEA:14357]
  FMN + ATP + H(+) = FAD + diphosphate [RHEA:17237]
